UDP-N-acetyl-alpha-D-glucosamine biosynthesis in Trichinella pseudospiralis

Class: Nucleotide-sugar biosynthesis. Proteins placed by automatic annotation (unreviewed entries).

Sub-pathway: N-acetyl-alpha-D-glucosamine 1-phosphate from alpha-D-glucosamine 6-phosphate (route I)
Step 1 of 2: glucosamine-phosphate N-acetyltransferase (EC 2.3.1.4). Genes: T4B_7234 (A0A0V1E4Z5), T4D_2310 (A0A0V1FQV5)
  D-glucosamine 6-phosphate + acetyl-CoA = N-acetyl-D-glucosamine 6-phosphate + CoA + H(+) [RHEA:10292]
Step 2 of 2: phosphoacetylglucosamine mutase (EC 5.4.2.3). Genes: Pgm3 (T4B_9435, A0A0V1E0T3), Pgm3 (T4D_2359, A0A0V1FAB6)
  N-acetyl-alpha-D-glucosamine 1-phosphate = N-acetyl-D-glucosamine 6-phosphate [RHEA:23804]

Sub-pathway: alpha-D-glucosamine 6-phosphate from D-fructose 6-phosphate
Step 1 of 1: glutamine--fructose-6-phosphate transaminase (isomerizing) (EC 2.6.1.16). Genes: Gfpt1 (T4D_3817, A0A0V1FW39), Gfpt1 (T4B_4287, A0A0V1JFE0)
  D-fructose 6-phosphate + L-glutamine = D-glucosamine 6-phosphate + L-glutamate [RHEA:13237]
